Tetrahydrofolate biosynthesis in Aplosporella prunicola CBS 121167

Class: Cofactor biosynthesis. Proteins placed by automatic annotation (unreviewed entries).

Sub-pathway: 4-aminobenzoate from chorismate
Step 1 of 2: aminodeoxychorismate synthase (EC 2.6.1.85). Genes: K452DRAFT_236069 (A0A6A6B0A5)
  chorismate + L-glutamine = 4-amino-4-deoxychorismate + L-glutamate [RHEA:11672]

Sub-pathway: 7,8-dihydrofolate from 2-amino-4-hydroxy-6-hydroxymethyl-7,8-dihydropteridine diphosphate and 4-aminobenzoate
Step 1 of 2: dihydropteroate synthase (EC 2.5.1.15); 2-amino-4-hydroxy-6-hydroxymethyldihydropteridine diphosphokinase (EC 2.7.6.3); dihydroneopterin aldolase (EC 4.1.2.25). Genes: K452DRAFT_272409 (A0A6A6BF33)
  (7,8-dihydropterin-6-yl)methyl diphosphate + 4-aminobenzoate = 7,8-dihydropteroate + diphosphate [RHEA:19949]
  6-hydroxymethyl-7,8-dihydropterin + ATP = (7,8-dihydropterin-6-yl)methyl diphosphate + AMP + H(+) [RHEA:11412]
  7,8-dihydroneopterin = 6-hydroxymethyl-7,8-dihydropterin + glycolaldehyde [RHEA:10540]

Not placed at a step:
Other members. Genes: K452DRAFT_224022 (A0A6A6BJA3)
